Organism: Acinetobacter tandoii DSM 14970 = CIP 107469. Proteins placed by automatic annotation (unreviewed entries).

Sub-pathway: N-formimidoyl-L-glutamate from L-histidine
Step 1 of 3: histidine ammonia-lyase (EC 4.3.1.3). Genes: hutH (I593_01449, R9B0S3)
  L-histidine = trans-urocanate + NH4(+) [RHEA:21232]
Step 2 of 3: urocanate hydratase (EC 4.2.1.49). Genes: hutU (I593_01450, R9B1B9)
  4-imidazolone-5-propanoate = trans-urocanate + H2O [RHEA:13101]
Step 3 of 3: imidazolonepropionase (EC 3.5.2.7). Genes: hutI (I593_01447, R9B0Z9)
  4-imidazolone-5-propanoate + H2O = N-formimidoyl-L-glutamate [RHEA:23660]

Sub-pathway: L-glutamate from N-formimidoyl-L-glutamate (hydrolase route)
Step 1 of 1: formimidoylglutamase (EC 3.5.3.8). Genes: hutG (I593_01446, R9B6T3)
  N-formimidoyl-L-glutamate + H2O = formamide + L-glutamate [RHEA:22492]

Pathway: L-histidine degradation into L-glutamate (amino-acid degradation) in Acinetobacter tandoii DSM 14970 = CIP 107469.
